Organism: Sorghum bicolor
Source: SorghumCyc 1.0.1 (computationally predicted pathway/genome database)

Reaction steps:
1. thiocyanate + H2O => cyanate + hydrogen sulfide (EC 3.13.1)
   no enzyme is linked to this step in the database
2. cyanate + H2O => carbamate (EC 4.2.1.104)
   enzyme: cyanate hydratase, putative, expressed, encoded by Sb01g019580.1 (SB01G019580.1)

Genes (1): Sb01g019580.1

The pathway described above is: thiocyanate degradation I

Identifier: P581-PWY
Synonyms: thiocyanate metabolism; thiocyanate utilization; cyanate pathway
Pathway class: Thiocyanate Degradation
Linked pathways: hydrogen sulfide -> oxidation to tetrathionate
Expected taxonomic range: Bacteria
Evidence: computational
